Pyridoxal 5'-phosphate salvage in Pedobacter ginsengisoli

Class: Cofactor metabolism. Proteins placed by automatic annotation (unreviewed entries).

Sub-pathway: pyridoxal 5'-phosphate from pyridoxine 5'-phosphate
Step 1 of 1: pyridoxal 5'-phosphate synthase (EC 1.4.3.5). Genes: pdxH (CPT03_09415, A0A2D1U4Z9)
  pyridoxine 5'-phosphate + O2 = pyridoxal 5'-phosphate + H2O2 [RHEA:15149]
  pyridoxamine 5'-phosphate + O2 + H2O = pyridoxal 5'-phosphate + H2O2 + NH4(+) [RHEA:15817]
